Regulon: Cagra.4395s0139 targets
Species: Capsella grandiflora
Database: PlantRegMap
Method: promoter motif matches that lie in conserved elements or pass the FunTFBS conservation filter

Targets with a functional binding site (FunTFBS) (46):
Cagra.0062s0034, Cagra.0114s0061, Cagra.0228s0047, Cagra.0239s0022, Cagra.0495s0068, Cagra.0596s0048, Cagra.0605s0090, Cagra.0666s0041, Cagra.0686s0020, Cagra.0698s0025, Cagra.0751s0018, Cagra.0787s0011, Cagra.0799s0102, Cagra.0888s0012, Cagra.11546s0017, Cagra.1189s0048, Cagra.1226s0078, Cagra.12804s0005, Cagra.1383s0016, Cagra.1383s0017, Cagra.14813s0003, Cagra.1561s0060, Cagra.1632s0032, Cagra.1742s0025, Cagra.1772s0024,
Cagra.2178s0004, Cagra.2231s0002, Cagra.2337s0004, Cagra.2374s0018, Cagra.2374s0019, Cagra.2407s0002, Cagra.2460s0007, Cagra.3568s0005, Cagra.4243s0009, Cagra.4247s0007, Cagra.4909s0048, Cagra.5105s0003, Cagra.5414s0002, Cagra.6273s0006, Cagra.6372s0005, Cagra.6845s0023, Cagra.6845s0030, Cagra.7993s0007, Cagra.8085s0005, Cagra.9490s0007, Cagra.9490s0008

Targets with a motif in a conserved element (248):
Cagra.0007s0093, Cagra.0022s0003, Cagra.0026s0012, Cagra.0050s0009, Cagra.0050s0084, Cagra.0050s0110, Cagra.0056s0012, Cagra.0068s0014, Cagra.0086s0023, Cagra.0094s0003, Cagra.0104s0026, Cagra.0114s0003, Cagra.0114s0040, Cagra.0117s0006, Cagra.0123s0001, Cagra.0179s0041, Cagra.0216s0003, Cagra.0228s0027, Cagra.0228s0060, Cagra.0248s0015, Cagra.0248s0092, Cagra.0259s0007, Cagra.0301s0005, Cagra.0301s0058, Cagra.0301s0111,
Cagra.0334s0020, Cagra.0345s0001, Cagra.0380s0048, Cagra.0402s0010, Cagra.0402s0079, Cagra.0404s0006, Cagra.0434s0024, Cagra.0444s0002, Cagra.0454s0014, Cagra.0495s0065, Cagra.0503s0010, Cagra.0534s0046, Cagra.0558s0002, Cagra.0562s0029, Cagra.0566s0021, Cagra.0568s0066, Cagra.0568s0109, Cagra.0568s0114, Cagra.0568s0121, Cagra.0568s0135, Cagra.0569s0030, Cagra.0596s0022, Cagra.0605s0038, Cagra.0605s0043, Cagra.0605s0044,
Cagra.0612s0051, Cagra.0612s0086, Cagra.0629s0014, Cagra.0647s0002, Cagra.0666s0017, Cagra.0698s0032, Cagra.0716s0002, Cagra.0796s0017, Cagra.0799s0046, Cagra.0807s0010, Cagra.0824s0006, Cagra.0824s0007, Cagra.0824s0065, Cagra.0844s0017, Cagra.0846s0018, Cagra.0882s0002, Cagra.0897s0003, Cagra.0897s0039, Cagra.0906s0011, Cagra.0922s0011, Cagra.0925s0053, Cagra.0926s0068, Cagra.0932s0015, Cagra.0964s0004, Cagra.0993s0031,
Cagra.0993s0048, Cagra.0993s0049, Cagra.1013s0040, Cagra.10304s0006, Cagra.10304s0007, Cagra.1036s0058, Cagra.10399s0009, Cagra.10427s0025, Cagra.1060s0005, Cagra.10726s0007, Cagra.1074s0001, Cagra.1074s0002, Cagra.1080s0016, Cagra.1085s0067, Cagra.1097s0001, Cagra.1150s0031, Cagra.1157s0008, Cagra.11598s0007, Cagra.1179s0001, Cagra.1183s0006, Cagra.1194s0073, Cagra.1195s0012, Cagra.1226s0059, Cagra.1226s0060, Cagra.1232s0015,
Cagra.1249s0006, Cagra.1261s0003, Cagra.1261s0014, Cagra.1264s0008, Cagra.1268s0039, Cagra.12929s0002, Cagra.1310s0002, Cagra.1310s0008, Cagra.1372s0033, Cagra.1383s0015, Cagra.1383s0060, Cagra.13923s0007, Cagra.1393s0001, Cagra.1393s0002, Cagra.1393s0003, Cagra.1398s0046, Cagra.15036s0041, Cagra.1504s0022, Cagra.1504s0066, Cagra.1508s0034, Cagra.1517s0003, Cagra.1517s0004, Cagra.1517s0045, Cagra.1561s0061, Cagra.1562s0012,
Cagra.1569s0022, Cagra.1597s0006, Cagra.16217s0001, Cagra.1629s0049, Cagra.1632s0019, Cagra.1642s0032, Cagra.1642s0055, Cagra.1655s0021, Cagra.1655s0050, Cagra.1655s0056, Cagra.1671s0005, Cagra.1671s0111, Cagra.1671s0273, Cagra.1671s0274, Cagra.1671s0284, Cagra.1671s0285, Cagra.1671s0409, Cagra.1681s0047, Cagra.1696s0022, Cagra.1742s0008, Cagra.1742s0031, Cagra.1742s0040, Cagra.1744s0002, Cagra.1777s0017, Cagra.1796s0003,
Cagra.1796s0007, Cagra.18459s0002, Cagra.1884s0011, Cagra.1889s0018, Cagra.1891s0028, Cagra.1952s0030, Cagra.1961s0075, Cagra.1968s0012, Cagra.1968s0147, Cagra.1968s0157, Cagra.2007s0014, Cagra.2098s0069, Cagra.2117s0030, Cagra.2129s0013, Cagra.2175s0039, Cagra.2179s0002, Cagra.2179s0045, Cagra.2238s0028, Cagra.2314s0005, Cagra.2337s0005, Cagra.23907s0009, Cagra.2406s0001, Cagra.2407s0003, Cagra.2420s0009, Cagra.2453s0015,
Cagra.2455s0006, Cagra.2471s0012, Cagra.2515s0006, Cagra.2515s0071, Cagra.2519s0030, Cagra.2552s0013, Cagra.2564s0013, Cagra.2636s0022, Cagra.2783s0001, Cagra.2925s0008, Cagra.2925s0044, Cagra.2968s0002, Cagra.2991s0041, Cagra.3132s0013, Cagra.3166s0046, Cagra.3356s0037, Cagra.3356s0070, Cagra.3356s0074, Cagra.3356s0092, Cagra.3359s0007, Cagra.3364s0021, Cagra.3374s0004, Cagra.3501s0117, Cagra.3517s0004, Cagra.3517s0006,
Cagra.3517s0059, Cagra.3519s0022, Cagra.3519s0023, Cagra.3527s0042, Cagra.3568s0001, Cagra.3675s0008, Cagra.3807s0030, Cagra.3957s0002, Cagra.4003s0004, Cagra.4063s0004, Cagra.4093s0031, Cagra.4138s0016, Cagra.4169s0010, Cagra.4205s0013, Cagra.4222s0013, Cagra.4243s0015, Cagra.4243s0026, Cagra.4247s0018, Cagra.4326s0015, Cagra.4348s0008, Cagra.4354s0011, Cagra.4395s0011, Cagra.4395s0015, Cagra.4395s0125, Cagra.4395s0128,
Cagra.4395s0129, Cagra.4396s0018, Cagra.4553s0003, Cagra.4610s0002, Cagra.4686s0012, Cagra.4923s0004, Cagra.5131s0011, Cagra.5146s0001, Cagra.5414s0025, Cagra.5414s0026, Cagra.5641s0070, Cagra.6049s0004, Cagra.6186s0001, Cagra.6197s0015, Cagra.6420s0007, Cagra.6617s0002, Cagra.6845s0053, Cagra.6943s0005, Cagra.7309s0002, Cagra.7623s0002, Cagra.8062s0002, Cagra.8346s0003, Cagra.9490s0017
